# Glycerolipid metabolism - Clostridium autoethanogenum
KEGG pathway cah00561
Organism: Clostridium autoethanogenum (Prokaryotes > Bacteria > Clostridia > Clostridium)
The steps and any description are KEGG's general ones. This genome's genes are matched to them by orthology.
Class: Metabolism > Lipid metabolism

Reactions:
1-Acyl-sn-glycerol 3-phosphate => Phosphatidate. Phosphatidate + CoA <=> 1-Acyl-sn-glycerol 3-phosphate + Acyl-CoA (R02241, EC 2.3.1.51). Catalysed by 1-acyl-sn-glycerol-3-phosphate acyltransferase: CAETHG_1773, CAETHG_2750.
1,2-Diacyl-sn-glycerol => Phosphatidate. ATP + 1,2-Diacyl-sn-glycerol <=> ADP + Phosphatidate (R02240, EC 2.7.1.107). Catalysed by diacylglycerol kinase (ATP): CAETHG_2904.
1,2-Diacyl-sn-glycerol => 3-D-Glucosyl-1,2-diacylglycerol. UDP-glucose + 1,2-Diacyl-sn-glycerol <=> UDP + 3-D-Glucosyl-1,2-diacylglycerol (R02689, EC 2.4.1.315). Catalysed by processive 1,2-diacylglycerol beta-glucosyltransferase: CAETHG_2321.
3-D-Glucosyl-1,2-diacylglycerol => Diglucosyldiacylglycerol. 3-D-Glucosyl-1,2-diacylglycerol + UDP-glucose <=> Diglucosyldiacylglycerol + UDP (R04377, EC 2.4.1.315). Catalysed by processive 1,2-diacylglycerol beta-glucosyltransferase: CAETHG_2321.
Diglucosyldiacylglycerol => Glycerophosphoglycoglycerolipid. Phosphatidylglycerol + Diglucosyldiacylglycerol <=> 1,2-Diacyl-sn-glycerol + Glycerophosphoglycoglycerolipid (R05081, EC 2.7.8.20). Catalysed by lipoteichoic acid synthase: CAETHG_0576, CAETHG_2971.
1,2-Diacyl-sn-glycerol => 1,2-Diacyl-3-alpha-D-glucosyl-sn-glycerol. UDP-glucose + 1,2-Diacyl-sn-glycerol <=> UDP + 1,2-Diacyl-3-alpha-D-glucosyl-sn-glycerol (R10850, EC 2.4.1.337). Catalysed by 1,2-diacylglycerol 3-alpha-glucosyltransferase: CAETHG_0046.
alpha-Kojibiosyldiacylglycerol => Glycerophosphoglycoglycerolipid. Phosphatidylglycerol + alpha-Kojibiosyldiacylglycerol <=> 1,2-Diacyl-sn-glycerol + Glycerophosphoglycoglycerolipid (R10849, EC 2.7.8.20). Catalysed by lipoteichoic acid synthase: CAETHG_0576, CAETHG_2971.
Glycerol <=> Glycerone. Glycerol + NAD+ <=> Glycerone + NADH + H+ (R01034, EC 1.1.1.6). Catalysed by glycerol dehydrogenase: CAETHG_0738.
Acyl-[acyl-carrier protein] => Acyl phosphate. Acyl-[acyl-carrier protein] + Orthophosphate <=> Acyl phosphate + Acyl-carrier protein (R12240, EC 2.3.1.274). Catalysed by phosphate acyltransferase: plsX (CAETHG_3362).
